Integrated stress response (ISR) signaling pathway - Mucilaginibacter saanensis
KEGG pathway msae04156
Organism: Mucilaginibacter saanensis (Prokaryotes > Bacteria > Bacteroidota > Mucilaginibacter)
Derived from the reference map by orthology, which does not show that the pathway is active here.
Only part of this genome's gene assignments is listed here.
Class: Cellular Processes > Cell growth and death

Genes:
groL (HDF21_12895): chaperonin GroEL [K04077; EC 5.6.1.7]
